Organism: Streptomyces benahoarensis. Proteins placed by automatic annotation (unreviewed entries).

Sub-pathway: L-leucine from 3-methyl-2-oxobutanoate
Step 1 of 4: 2-isopropylmalate synthase (EC 2.3.3.13). Genes: leuA (FNZ23_02985, A0A553ZQB4)
  3-methyl-2-oxobutanoate + acetyl-CoA + H2O = (2S)-2-isopropylmalate + CoA + H(+) [RHEA:21524]
Step 2 of 4: 3-isopropylmalate dehydratase (EC 4.2.1.33). Genes: leuD (FNZ23_03685, A0A553ZQ11), leuC (FNZ23_03690, A0A553ZQ14)
  (2R,3S)-3-isopropylmalate = (2S)-2-isopropylmalate [RHEA:32287]
Step 3 of 4: 3-isopropylmalate dehydrogenase (EC 1.1.1.85). Genes: leuB (FNZ23_14665, A0A553ZES7)
  (2R,3S)-3-isopropylmalate + NAD(+) = 4-methyl-2-oxopentanoate + CO2 + NADH [RHEA:32271]
Step 4 of 4: branched-chain-amino-acid transaminase (EC 2.6.1.42). Genes: FNZ23_14660 (A0A553ZES0)
  L-leucine + 2-oxoglutarate = 4-methyl-2-oxopentanoate + L-glutamate [RHEA:18321]
  L-isoleucine + 2-oxoglutarate = (S)-3-methyl-2-oxopentanoate + L-glutamate [RHEA:24801]
  L-valine + 2-oxoglutarate = 3-methyl-2-oxobutanoate + L-glutamate [RHEA:24813]

Pathway: L-leucine biosynthesis (amino-acid biosynthesis) in Streptomyces benahoarensis.
